# Amino sugar and nucleotide sugar metabolism - Conger conger (European conger)
KEGG pathway ccog00520
Organism: Conger conger (European conger) (Eukaryotes > Animals > Fishes > other Teleostei)
Projected from a reference pathway through KEGG orthologs, so not all of it need apply to this organism.
Class: Metabolism > Glycan biosynthesis and metabolism

UDP-GlcNAc biosynthesis, eukaryotes, Fru-6P => UDP-GlcNAc (module M00892, complete in this genome):
1. D-Fructose 6-phosphate => D-Glucosamine 6-phosphate. L-Glutamine + D-Fructose 6-phosphate <=> L-Glutamate + D-Glucosamine 6-phosphate (R00768, EC 2.6.1.16). Catalysed by glutamine---fructose-6-phosphate transaminase (isomerizing): 133123865, 133132603, 133140685.
2. D-Glucosamine 6-phosphate => N-Acetyl-D-glucosamine 6-phosphate. Acetyl-CoA + D-Glucosamine 6-phosphate <=> CoA + N-Acetyl-D-glucosamine 6-phosphate (R02058, EC 2.3.1.4). Catalysed by glucosamine-phosphate N-acetyltransferase: gnpnat1 (133131016).
3. N-Acetyl-D-glucosamine 6-phosphate <=> N-Acetyl-alpha-D-glucosamine 1-phosphate (R08193, EC 5.4.2.3). Catalysed by phosphoacetylglucosamine mutase: pgm3 (133129761).
4. N-Acetyl-alpha-D-glucosamine 1-phosphate => UDP-N-acetyl-alpha-D-glucosamine. UTP + N-Acetyl-alpha-D-glucosamine 1-phosphate <=> Diphosphate + UDP-N-acetyl-alpha-D-glucosamine (R00416, EC 2.7.7.23). Catalysed by UDP-N-acetylglucosamine/UDP-N-acetylgalactosamine diphosphorylase: uap1 (133127459), 133129064, uap1l1 (133142009).

UDP-Glc biosynthesis, Glc => UDP-Glc (module M00549, complete in this genome):
1. alpha-D-Glucose => alpha-D-Glucose 6-phosphate. ATP + alpha-D-Glucose <=> ADP + alpha-D-Glucose 6-phosphate (R01786, EC 2.7.1.2). Catalysed by glucokinase: gck (133140126), 133141904.
2. alpha-D-Glucose 6-phosphate <=> D-Glucose 1-phosphate. D-Glucose 1-phosphate <=> alpha-D-Glucose 6-phosphate (R00959, EC 5.4.2.2). Catalysed by phosphoglucomutase: pgm1 (133126449), 133128637; phosphoglucomutase / phosphopentomutase: pgm2 (133131038).
3. D-Glucose 1-phosphate <=> UDP-glucose. UTP + D-Glucose 1-phosphate <=> Diphosphate + UDP-glucose (R00289, EC 2.7.7.9). Catalysed by UTP--glucose-1-phosphate uridylyltransferase: ugp2b (133118488), 133121592.

GDP-Man biosynthesis, Fru-6P => GDP-Man (module M01000, complete in this genome):
1. D-Fructose 6-phosphate <=> D-Mannose 6-phosphate. D-Mannose 6-phosphate <=> D-Fructose 6-phosphate (R00772, EC 5.3.1.8). Catalysed by mannose-6-phosphate isomerase: mpi (133110950).
2. D-Mannose 6-phosphate <=> D-Mannose 1-phosphate (R01818, EC 5.4.2.8). Catalysed by phosphomannomutase: 133122701.
3. D-Mannose 1-phosphate <=> GDP-mannose. GTP + D-Mannose 1-phosphate <=> Diphosphate + GDP-mannose (R00885, EC 2.7.7.13). Catalysed by mannose-1-phosphate guanylyltransferase: gmppb (133109958), gmppaa (133125003).

UDP-Gal biosynthesis, Gal => UDP-Gal (module M00554, complete in this genome):
1. alpha-D-Galactose => alpha-D-Galactose 1-phosphate. ATP + alpha-D-Galactose <=> ADP + alpha-D-Galactose 1-phosphate (R01092, EC 2.7.1.6). Catalysed by galactokinase: galk1 (133122444).
2. alpha-D-Galactose 1-phosphate <=> UDP-alpha-D-galactose. UDP-glucose + alpha-D-Galactose 1-phosphate <=> D-Glucose 1-phosphate + UDP-alpha-D-galactose (R00955, EC 2.7.7.12). Catalysed by UDPglucose--hexose-1-phosphate uridylyltransferase: galt (133141774).

UDP-Xyl/L-Ara biosynthesis, UDP-Glc => UDP-Xyl => UDP-L-Ala (module M00997, partly present):
1. UDP-glucose => UDP-glucuronate. UDP-glucose + H2O + 2 NAD+ <=> UDP-glucuronate + 2 NADH + 2 H+ (R00286, EC 1.1.1.22). Catalysed by UDPglucose 6-dehydrogenase: 133124065, ugdh (133130727), 133133115.
2. UDP-glucuronate => UDP-D-xylose. UDP-glucuronate <=> UDP-D-xylose + CO2 (R01384, EC 4.1.1.35). Catalysed by UDP-glucuronate decarboxylase: uxs1 (133116519).
3. UDP-D-xylose <=> UDP-L-arabinose. Reaction R01473. No gene is listed for this step.

Further reactions:
* N-Acetyl-alpha-D-galactosamine 1-phosphate <=> UDP-N-acetyl-D-galactosamine. UTP + N-Acetyl-alpha-D-galactosamine 1-phosphate <=> Diphosphate + UDP-N-acetyl-D-galactosamine (R10183, EC 2.7.7.83). Catalysed by UDP-N-acetylglucosamine/UDP-N-acetylgalactosamine diphosphorylase: uap1, 133129064, uap1l1.
* N-Acetyl-D-glucosamine => N-Acetyl-D-glucosamine 6-phosphate. ATP + N-Acetyl-D-glucosamine <=> ADP + N-Acetyl-D-glucosamine 6-phosphate (R01201, EC 2.7.1.59). Catalysed by N-acetylglucosamine kinase: nagk (133135390).
* L-Fucose 1-phosphate <=> GDP-L-fucose. GTP + L-Fucose 1-phosphate <=> Diphosphate + GDP-L-fucose (R01951, EC 2.7.7.30). Catalysed by fucose-1-phosphate guanylyltransferase: fpgt (133127236).
* D-Glucuronate => D-Glucuronate 1-phosphate. ATP + D-Glucuronate <=> ADP + D-Glucuronate 1-phosphate (R01476, EC 2.7.1.43). Catalysed by glucuronokinase: gkup (133107834).
* UDP-N-acetyl-alpha-D-glucosamine => Chitin. UDP-N-acetyl-alpha-D-glucosamine + Chitin <=> UDP + Chitin (R02335, EC 2.4.1.16). Catalysed by chitin synthase: chs1 (133118618).
* Chitin => N-Acetyl-D-glucosamine. Chitin + H2O <=> N-Acetyl-D-glucosamine + Chitin (R01206, EC 3.2.1.14). Catalysed by chitinase: 133138562.
* N-Acetyl-D-glucosamine <=> N-Acetyl-D-mannosamine (R01207, EC 5.1.3.8). Catalysed by N-acylglucosamine 2-epimerase: renbp (133110037).
* N-Acetyl-D-mannosamine => N-Acetyl-D-mannosamine 6-phosphate. ATP + N-Acetyl-D-mannosamine <=> ADP + N-Acetyl-D-mannosamine 6-phosphate (R02705, EC 2.7.1.60). Catalysed by bifunctional UDP-N-acetylglucosamine 2-epimerase / N-acetylmannosamine kinase: 133135629.
* N-Acetyl-D-glucosamine 6-phosphate => D-Glucosamine 6-phosphate. N-Acetyl-D-glucosamine 6-phosphate + H2O <=> D-Glucosamine 6-phosphate + Acetate (R02059, EC 3.5.1.25). Catalysed by N-acetylglucosamine-6-phosphate deacetylase: amdhd2 (133114659).
* Chitin => Chitobiose. Chitin + H2O <=> Chitobiose + Chitin (R02334, EC 3.2.1.14). Catalysed by chitinase: 133138562.
* Chitobiose => N-Acetyl-D-glucosamine. Chitobiose + H2O <=> 2 N-Acetyl-D-glucosamine (R00022, EC 3.2.1.52). Catalysed by hexosaminidase: hexb (133105527), hexa (133111796), 133131024.
* alpha-D-Glucose 6-phosphate <=> beta-D-Fructose 6-phosphate (R02740, EC 5.3.1.9). Catalysed by glucose-6-phosphate isomerase: 133111654.
* alpha-D-Glucose 6-phosphate <=> D-Fructose 6-phosphate (R13199, EC 5.3.1.9). Catalysed by glucose-6-phosphate isomerase: 133111654.
* N-Acetyl-D-galactosamine => N-Acetyl-alpha-D-galactosamine 1-phosphate. N-Acetyl-D-galactosamine + ATP <=> N-Acetyl-alpha-D-galactosamine 1-phosphate + ADP (R08967, EC 2.7.1.157). Catalysed by N-acetylgalactosamine kinase: galk2 (133130549).

Modules complete in this genome:
* UDP-Glc biosynthesis, Glc => UDP-Glc (M00549)
* UDP-Gal biosynthesis, Gal => UDP-Gal (M00554)
* UDP-GlcNAc biosynthesis, eukaryotes, Fru-6P => UDP-GlcNAc (M00892)
* UDP-GlcNAc biosynthesis, GlcNAc => UDP-GlcNAc (M01003)
* GDP-Man biosynthesis, Man => GDP-Man (M01015)
* GDP-Man biosynthesis, Fru-6P => GDP-Man (M01000)
